Protein pupylation in Terracoccus luteus

Class: Protein modification. Proteins placed by automatic annotation (unreviewed entries).

Other members. Genes: pafA (DFJ68_1466, A0A495XU12)
